Organism: Saccharum spontaneum
Source: MapMan bin assignment (PLAZA 5.0)

Genes assigned to this bin (5):
Sspon.08G0003380-2B, Sspon.08G0003380-3D, Sspon.08G0003370-3C, Sspon.08G0003380-1P, Sspon.08G0003380-1A

MapMan bin: DNA damage response > homologous recombination repair (HR) > Smc5-Smc6 complex > NSE2-SMC5-SMC6 subcomplex > component SMC5
Identifier: 14.3.6.1.1
Parent bin: DNA damage response > homologous recombination repair (HR) > Smc5-Smc6 complex > NSE2-SMC5-SMC6 subcomplex
